Lipid metabolism > fatty acid biosynthesis > plastidial fatty acid synthase (ptFAS) system > enoyl-ACP reductase (ER)
Oryza sativa ssp. japonica, MapMan bin assignment (PLAZA 5.0)

Identifier: 5.1.4.5
Parent bin: Lipid metabolism > fatty acid biosynthesis > plastidial fatty acid synthase (ptFAS) system

Genes assigned to this bin (2):
- LOC4346596 (enoyl-[acyl-carrier-protein] reductase [NADH] 2, chloroplastic-like)
- LOC4345286 (enoyl-[acyl-carrier-protein] reductase [NADH] 1, chloroplastic-like)
